O-Antigen nucleotide sugar biosynthesis - Rickettsia canadensis CA410
KEGG pathway rcc00541
Organism: Rickettsia canadensis CA410 (Prokaryotes > Bacteria > Alphaproteobacteria > Rickettsia)
Derived from the reference map by orthology, which does not show that the pathway is active here.
Class: Metabolism > Glycan biosynthesis and metabolism

[CMP-KDO biosynthesis, ribulose-5P => CMP-KDO (module M00063, partly present)]
1. D-Ribulose 5-phosphate <=> D-Arabinose 5-phosphate. D-Arabinose 5-phosphate <=> D-Ribulose 5-phosphate (R01530, EC 5.3.1.13). Catalysed by arabinose-5-phosphate isomerase: RCA_02665.
2. D-Arabinose 5-phosphate => 3-Deoxy-D-manno-octulosonate 8-phosphate. 3-Deoxy-D-manno-octulosonate 8-phosphate + Orthophosphate <=> Phosphoenolpyruvate + D-Arabinose 5-phosphate + H2O (R03254, EC 2.5.1.55). Catalysed by 2-dehydro-3-deoxyphosphooctonate aldolase (KDO 8-P synthase): RCA_00285.
3. 3-Deoxy-D-manno-octulosonate 8-phosphate => 3-Deoxy-D-manno-octulosonate. Reaction R03350. No gene is listed for this step.
4. 3-Deoxy-D-manno-octulosonate => CMP-3-deoxy-D-manno-octulosonate. CTP + 3-Deoxy-D-manno-octulosonate <=> Diphosphate + CMP-3-deoxy-D-manno-octulosonate (R03351, EC 2.7.7.38). Catalysed by 3-deoxy-manno-octulosonate cytidylyltransferase (CMP-KDO synthetase): RCA_03195.

[Further reactions]
- UDP-glucose => UDP-glucuronate. UDP-glucose + H2O + 2 NAD+ <=> UDP-glucuronate + 2 NADH + 2 H+ (R00286, EC 1.1.1.22). Catalysed by UDPglucose 6-dehydrogenase: RCA_04615.
- dTDP-4-dehydro-beta-L-rhamnose => dTDP-L-rhamnose. dTDP-L-rhamnose + NADP+ <=> dTDP-4-dehydro-beta-L-rhamnose + NADPH + H+ (R02777, EC 1.1.1.133). Catalysed by dTDP-4-dehydrorhamnose reductase: RCA_03475.
- UDP-2-acetamido-2,6-dideoxy-beta-L-talose <=> UDP-N-acetyl-beta-L-fucosamine (R10676, EC 5.1.3.28). Catalysed by UDP-N-acetyl-L-fucosamine synthase: RCA_03465.
- N-Acetyl-alpha-D-glucosamine 1-phosphate => UDP-N-acetyl-alpha-D-glucosamine. UTP + N-Acetyl-alpha-D-glucosamine 1-phosphate <=> Diphosphate + UDP-N-acetyl-alpha-D-glucosamine (R00416, EC 2.7.7.23). Catalysed by UDP-N-acetylglucosamine pyrophosphorylase: RCA_02370.
